Peptidyl-diphthamide biosynthesis in Botrytis elliptica

Class: Protein modification. Proteins placed by automatic annotation (unreviewed entries).

Member: 2-(3-amino-3-carboxypropyl)histidine synthase (EC 2.5.1.108). Genes: BELL_0108g00120 (A0A4Z1JUW5)
  L-histidyl-[translation elongation factor 2] + S-adenosyl-L-methionine = 2-[(3S)-amino-3-carboxypropyl]-L-histidyl-[translation elongation factor 2] + S-methyl-5'-thioadenosine + H(+) [RHEA:36783]
Member: diphthine methyl ester synthase (EC 2.1.1.314). Genes: BELL_0331g00110 (A0A4Z1JJB4)
  2-[(3S)-amino-3-carboxypropyl]-L-histidyl-[translation elongation factor 2] + 4 S-adenosyl-L-methionine = diphthine methyl ester-[translation elongation factor 2] + 4 S-adenosyl-L-homocysteine + 3 H(+) [RHEA:42652]
Member. Genes: BELL_0781g00070 (A0A4Z1JD04)
  [3Fe-4S](1+)-[protein] + Fe(2+)-[Dph3] = [3Fe-4S](0)-[protein] + Fe(3+)-[Dph3] [RHEA:71235]
  2 [3Fe-4S](0)-[protein] + 2 Fe(2+)-[Dph3] + NADH = 2 [4Fe-4S](1+)-[protein] + 2 [Dph3] + NAD(+) + H(+) [RHEA:71239]
Other members. Genes: BELL_0608g00020 (A0A4Z1JBX1), BELL_0005g00230 (A0A4Z1K8W6)
